superpathway of ammonia assimilation (plants)

Organism: Capsicum annuum
Source: CannuumCyc enzyme list, placed on PMN pathways by enzyme name (computationally predicted pathway/genome database)

Identifier: PWY-3282
Synonyms: GS/GOGAT pathway
Pathway class: Ammonia Assimilation
Sub-pathways: ammonia assimilation cycle II; ammonia assimilation cycle I
Evidence in the reference record: curator inference

Summary (from the reference record of this pathway):
The primary nitrogen assimilation routes in photosynthetic eukaryotes and prokaryotes are nitrogen fixation, nitrate assimilation, and ammonia assimilation. Ammonia is liberated by photorespiration, protein and amino acid metabolism, and the breakdown of nitrogen transport compounds. The rate of ammonia generation during photorespiration is about 10 times the rate of nitrate assimilation. The ammonia released from photorespiration is immediately re-assimilated via the ammonia assimilation cycle. The net result of this cycle is the conversion of one molecule of ammonia to one molecule of glutamate at the expense of one ATP molecule. The pathway includes two steps catalyzed by glutamine synthetase (GS) and glutamate synthase (also known as glutamine oxoglutarate aminotansferase or GOGAT), and thus is often referred to as the GS/GOGAT pathway. Two types of GOGAT are known in photosynthetic organisms - NADH-dependent, and ferredoxin-dependent. NADH-GOGAT is found in the nucleus of vascular plants, fungi, and diatoms. The ferredoxin-dependent enzyme is only found in Cyanobacteria and photosynthetic eukaryotes. Plants possess both enzymes. An NADPH-dependent version of GOGAT is found in non-photosynthetic bacteria and archaea (see ammonia assimilation cycle III).

Reactions in order:
[ammonia assimilation cycle II]
1. ammonium + L-glutamate + ATP => H+ + L-glutamine + ADP + phosphate (EC 6.3.1.2; GLUTAMINESYN-RXN)
   enzyme: glutamine synthetase, encoded by CA10g15780, CA10g15810, CA10g16390, CA12g02230, CA01g24340, CA05g01850, CA05g12940
2. 2-oxoglutarate + L-glutamine + 2 reduced ferredoxin [iron-sulfur] cluster + 2 H+ => 2 L-glutamate + 2 oxidized ferredoxin [iron-sulfur] cluster (EC 1.4.7.1; GLUTAMATE-SYNTHASE-FERREDOXIN-RXN)
   no enzyme is linked to this step in the database
[L-glutamate biosynthesis IV]
3. L-glutamine + 2-oxoglutarate + NADH + H+ => 2 L-glutamate + NAD+ (EC 1.4.1.14; GLUTAMATE-SYNTHASE-NADH-RXN)
   enzyme: glutamate synthase, encoded by CA02g10690, CA03g19580, CA07g04320

Genes (10): CA10g15780, CA10g15810, CA10g16390, CA12g02230, CA01g24340, CA05g01850, CA05g12940, CA02g10690, CA03g19580, CA07g04320
